Purine and Pyrimidine Biosynthesis in Pannonibacter phragmitetus 31801
Subsystem of EMBL GEMs Pannonibacter phragmitetus 31801, a genome-scale metabolic model of Pannonibacter phragmitetus 31801. It holds 22 reactions and 24 genes.
The model file names no subsystems; reactions are grouped by the subsystem or pathway that their identifiers have in BiGG, VMH, KEGG or MetaCyc, so a group may be only a fragment of its pathway.

1. Adenylosuccinate synthase (ADSS), EC 6.3.4.4
   L-Aspartate + GTP + IMP -> N6-(1,2-Dicarboxyethyl)-AMP + GDP + 2 H+ + Phosphate  (cytosol)
   Genes: WP_058898796.1

2. Adenylsuccinate lyase (ADSL1r), EC 4.3.2.2
   N6-(1,2-Dicarboxyethyl)-AMP <-> AMP + Fumarate  (cytosol)
   Genes: WP_055453814.1

3. Adenylosuccinate lyase (ADSL2r), EC 4.3.2.2
   (S)-2-[5-Amino-1-(5-phospho-D-ribosyl)imidazole-4-carboxamido]succinate <-> 5-Amino-1-(5-Phospho-D-ribosyl)imidazole-4-carboxamide + Fumarate  (cytosol)
   Genes: WP_055453814.1

4. Phosphoribosylaminoimidazolecarboxamide formyltransferase (AICART), EC 2.1.2.3
   10-Formyltetrahydrofolate + 5-Amino-1-(5-Phospho-D-ribosyl)imidazole-4-carboxamide <-> 5-Formamido-1-(5-phospho-D-ribosyl)imidazole-4-carboxamide + 5,6,7,8-Tetrahydrofolate  (cytosol)
   Genes: WP_058898458.1

5. IMP cyclohydrolase (IMPC), EC 3.5.4.10
   H2O + IMP <-> 5-Formamido-1-(5-phospho-D-ribosyl)imidazole-4-carboxamide  (cytosol)
   Genes: WP_058898458.1

6. Phosphoribosylglycinamide formyltransferase (GARFT), EC 2.1.2.2
   10-Formyltetrahydrofolate + N1-(5-Phospho-D-ribosyl)glycinamide <-> N2-Formyl-N1-(5-phospho-D-ribosyl)glycinamide + H+ + 5,6,7,8-Tetrahydrofolate  (cytosol)
   Genes: WP_058899799.1

7. Phosphoribosylformylglycinamidine synthase (PRFGS), EC 6.3.5.3
   ATP + N2-Formyl-N1-(5-phospho-D-ribosyl)glycinamide + L-Glutamine + H2O -> ADP + 2-(Formamido)-N1-(5-phospho-D-ribosyl)acetamidine + L-Glutamate + H+ + Phosphate  (cytosol)
   Genes: WP_058899468.1 or WP_058899472.1

8. Phosphoribosylaminoimidazole synthase (PRAIS), EC 6.3.3.1
   ATP + 2-(Formamido)-N1-(5-phospho-D-ribosyl)acetamidine -> ADP + 5-amino-1-(5-phospho-D-ribosyl)imidazole + 2 H+ + Phosphate  (cytosol)
   Genes: WP_058899798.1

9. Aspartate carbamoyltransferase (ASPCT), EC 2.1.3.2
   L-Aspartate + Carbamoyl phosphate -> N-Carbamoyl-L-aspartate + H+ + Phosphate  (cytosol)
   Genes: WP_050471673.1

10. Dihydroorotase (DHORTS), EC 3.5.2.3
   (S)-Dihydroorotate + H2O <-> N-Carbamoyl-L-aspartate + H+  (cytosol)
   Genes: WP_058897779.1 or WP_058899981.1

11. CTP synthase (glutamine) (CTPS2), EC 6.3.4.2
   ATP + L-Glutamine + H2O + UTP -> ADP + CTP + L-Glutamate + 2 H+ + Phosphate  (cytosol)
   Genes: WP_050471560.1

12. Dihydoorotic acid dehydrogenase (quinone8) (DHORD2)
   (S)-Dihydroorotate + Ubiquinone-8 -> Orotate + Ubiquinol-8  (cytosol)
   Genes: WP_058897740.1

13. Orotate phosphoribosyltransferase (ORPT), EC 2.4.2.10
   Orotidine 5'-phosphate + Diphosphate <-> Orotate + 5-Phospho-alpha-D-ribose 1-diphosphate  (cytosol)
   Genes: WP_050471292.1

14. Glutamine phosphoribosyldiphosphate amidotransferase (GLUPRT), EC 2.4.2.14
   L-Glutamine + H2O + 5-Phospho-alpha-D-ribose 1-diphosphate -> L-Glutamate + Diphosphate + 5-Phospho-beta-D-ribosylamine  (cytosol)
   Genes: WP_019966107.1

15. Phosphoribosylglycinamide synthase (PRAGSr), EC 6.3.4.13
   ATP + Glycine + 5-Phospho-beta-D-ribosylamine <-> ADP + N1-(5-Phospho-D-ribosyl)glycinamide + H+ + Phosphate  (cytosol)
   Genes: WP_058897838.1 or WP_058899798.1

16. Dihydroorotic acid (menaquinone-8) (DHORD5)
   (S)-Dihydroorotate + Menaquinone 8 -> Menaquinol 8 + Orotate  (cytosol)
   Genes: WP_058897740.1

17. IMP dehydrogenase (IMPD), EC 1.1.1.205
   H2O + IMP + NAD+ -> H+ + NADH + Xanthosine 5'-phosphate  (cytosol)
   Genes: WP_019966407.1 or WP_058900085.1

18. GMP synthase (GMPS), EC 6.3.5.2
   ATP + Ammonium + Xanthosine 5'-phosphate -> AMP + GMP + 2 H+ + Diphosphate  (cytosol)
   Genes: WP_058897882.1 or WP_058898113.1 or WP_058898685.1

19. Guanylate kinase  GMPdATP (GK2), EC 2.7.4.8
   DATP + GMP <-> DADP + GDP  (cytosol)
   Genes: WP_082440050.1

20. GMP synthase (GMPS2), EC 6.3.5.2
   ATP + L-Glutamine + H2O + Xanthosine 5'-phosphate -> AMP + L-Glutamate + GMP + 2 H+ + Diphosphate  (cytosol)
   Genes: WP_058897882.1 or WP_058898113.1 or WP_058898685.1 or WP_058899908.1

21. Orotidine-5'-phosphate decarboxylase (OMPDC), EC 4.1.1.23
   H+ + Orotidine 5'-phosphate -> CO2 + UMP  (cytosol)
   Genes: WP_058898202.1

22. Phosphoribosylaminoimidazolesuccinocarboxamide synthase (PRASCSi), EC 6.3.2.6
   5-amino-1-(5-phospho-D-ribosyl)imidazole-4-carboxylate + L-Aspartate + ATP -> (S)-2-[5-Amino-1-(5-phospho-D-ribosyl)imidazole-4-carboxamido]succinate + ADP + H+ + Phosphate  (cytosol)
   Genes: WP_019964626.1

Genes: WP_055453814.1, WP_058898796.1, WP_058898458.1, WP_050471673.1, WP_050471560.1, WP_058897740.1, WP_058897779.1, WP_058899981.1, WP_058899799.1, WP_082440050.1, WP_019966107.1, WP_058897882.1, WP_058898113.1, WP_058898685.1, WP_058899908.1, WP_019966407.1, WP_058900085.1, WP_058898202.1, WP_050471292.1, WP_058897838.1, WP_058899798.1, WP_019964626.1, WP_058899468.1, WP_058899472.1